L-histidine biosynthesis in Lentilactobacillus kefiri

Class: Amino-acid biosynthesis. Proteins placed by automatic annotation (unreviewed entries).

Sub-pathway: L-histidine from 5-phospho-alpha-D-ribose 1-diphosphate
Step 1 of 9: ATP phosphoribosyltransferase (EC 2.4.2.17). Genes: hisG (LKE01_06310, A0A511DSI7)
  1-(5-phospho-beta-D-ribosyl)-ATP + diphosphate = 5-phospho-alpha-D-ribose 1-diphosphate + ATP [RHEA:18473]
Step 3 of 9: phosphoribosyl-AMP cyclohydrolase (EC 3.5.4.19); phosphoribosyl-ATP diphosphatase (EC 3.6.1.31). Genes: hisI (LKE01_06360, A0A511DSJ3)
  1-(5-phospho-beta-D-ribosyl)-5'-AMP + H2O = 1-(5-phospho-beta-D-ribosyl)-5-[(5-phospho-beta-D-ribosylamino)methylideneamino]imidazole-4-carboxamide [RHEA:20049]
  1-(5-phospho-beta-D-ribosyl)-ATP + H2O = 1-(5-phospho-beta-D-ribosyl)-5'-AMP + diphosphate + H(+) [RHEA:22828]
Step 4 of 9: 1-(5-phosphoribosyl)-5-[(5-phosphoribosylamino)methylideneamino]imidazole-4-carboxamide isomerase (EC 5.3.1.16). Genes: hisA (LKE01_06340, A0A511DVJ5)
  1-(5-phospho-beta-D-ribosyl)-5-[(5-phospho-beta-D-ribosylamino)methylideneamino]imidazole-4-carboxamide = 5-[(5-phospho-1-deoxy-D-ribulos-1-ylimino)methylamino]-1-(5-phospho-beta-D-ribosyl)imidazole-4-carboxamide [RHEA:15469]
Step 5 of 9: imidazole glycerol-phosphate synthase (EC 4.3.2.10). Genes: hisF (LKE01_06350, A0A511DSI8)
  5-[(5-phospho-1-deoxy-D-ribulos-1-ylimino)methylamino]-1-(5-phospho-beta-D-ribosyl)imidazole-4-carboxamide + L-glutamine = D-erythro-1-(imidazol-4-yl)glycerol 3-phosphate + 5-amino-1-(5-phospho-beta-D-ribosyl)imidazole-4-carboxamide + L-glutamate + H(+) [RHEA:24793]
Step 5 of 9: imidazole glycerol-phosphate synthase (EC 4.3.2.10); glutaminase (EC 3.5.1.2). Genes: hisH (LKE01_06330, A0A511DUA8)
  5-[(5-phospho-1-deoxy-D-ribulos-1-ylimino)methylamino]-1-(5-phospho-beta-D-ribosyl)imidazole-4-carboxamide + L-glutamine = D-erythro-1-(imidazol-4-yl)glycerol 3-phosphate + 5-amino-1-(5-phospho-beta-D-ribosyl)imidazole-4-carboxamide + L-glutamate + H(+) [RHEA:24793]
  L-glutamine + H2O = L-glutamate + NH4(+) [RHEA:15889]
Step 6 of 9: imidazoleglycerol-phosphate dehydratase (EC 4.2.1.19). Genes: hisB (LKE01_06320, A0A511DSJ7)
  D-erythro-1-(imidazol-4-yl)glycerol 3-phosphate = 3-(imidazol-4-yl)-2-oxopropyl phosphate + H2O [RHEA:11040]
Step 7 of 9: histidinol-phosphate transaminase (EC 2.6.1.9). Genes: hisC (LKE01_06370, A0A511DU66)
  L-histidinol phosphate + 2-oxoglutarate = 3-(imidazol-4-yl)-2-oxopropyl phosphate + L-glutamate [RHEA:23744]
Step 8 of 9: histidinol-phosphatase (EC 3.1.3.15). Genes: hisK (LKE01_06290, A0A511DSJ5)
  L-histidinol phosphate + H2O = L-histidinol + phosphate [RHEA:14465]

Not placed at a step:
Other members. Genes: hisZ (LKE01_06300, A0A511DSJ6)
